Fructan biosynthesis

Organism: Daucus carota
Source: Plant Reactome R-DCA-1119360; GO: fructan biosynthetic process (GO:0010146)

Inferred computationally, by protein orthology, from the curated rice pathway; names of forms and residue numbers follow that pathway's proteins.

Parent pathway: Carbohydrate metabolism

Steps:

1. sucrose+sucrose->1-kestotriose+beta-D-glucose
2 Suc -> 1-kestotriose + beta-D-glucose
Compartment: cytosol
Catalysed by: Homologues of glycosyl hydrolases (LOC_OS02G01590.1), sucrose 1F-fructosyltransferase activity (EC 2.4.1.99)
Where:
  Suc = sucrose
  1-kestotriose = 1-kestose
  beta-D-glucose = D-glucopyranose
  Homologues of glycosyl hydrolases (LOC_OS02G01590.1) = any of LOC108207077, LOC108209529, DCAR_014624, DCAR_006813, LOC108216856, LOC108222817

Genes (6): DCAR_006813, DCAR_014624, LOC108207077, LOC108209529, LOC108216856, LOC108222817